Organism: Tripterygium wilfordii
Source: MapMan bin assignment (PLAZA 5.0)

Genes assigned to this bin (2):
- TWI31G0091
- TWI75G1050

MapMan bin: Protein biosynthesis > organelle machinery > mitochondrial ribosome > large ribosomal subunit proteome > component mtRPL17
Identifier: 17.7.1.1.16
Parent bin: Protein biosynthesis > organelle machinery > mitochondrial ribosome > large ribosomal subunit proteome
